MapMan bin: Protein biosynthesis > ribosome biogenesis > rRNA biosynthesis > rRNA transcription
Species: Glycine max
Database: MapMan bin assignment (PLAZA 5.0)
Identifier: 17.1.1.1
Parent bin: Protein biosynthesis > ribosome biogenesis > rRNA biosynthesis
Child terms with annotated genes: Protein biosynthesis > ribosome biogenesis > rRNA biosynthesis > rRNA transcription > rDNA chromatin transcription factor (NCL) (4); Protein biosynthesis > ribosome biogenesis > rRNA biosynthesis > rRNA transcription > rDNA transcriptional regulator (NOF1) (2); Protein biosynthesis > ribosome biogenesis > rRNA biosynthesis > rRNA transcription > rDNA transcriptional regulator (MAS2) (2)

Protein biosynthesis > ribosome biogenesis > rRNA biosynthesis > rRNA transcription > rDNA chromatin transcription factor (NCL) (4):
LOC100779929 LOC100786132 LOC100789712 LOC102664796

Protein biosynthesis > ribosome biogenesis > rRNA biosynthesis > rRNA transcription > rDNA transcriptional regulator (NOF1) (2):
- LOC100779633 (U3 small nucleolar RNA-associated protein 25)
- LOC100810500 (U3 small nucleolar RNA-associated protein 25)

Protein biosynthesis > ribosome biogenesis > rRNA biosynthesis > rRNA transcription > rDNA transcriptional regulator (MAS2) (2):
- LOC100792985 (NKAP-like protein)
- LOC100798821 (NF-kappa-B-activating protein)
